One subsystem of EMBL GEMs Reichenbachiella faecimaris DSM 26133, a genome-scale metabolic model of Reichenbachiella faecimaris DSM 26133: 5 reactions and 1 gene.
The model file names no subsystems; reactions are grouped by the subsystem or pathway that their identifiers have in BiGG, VMH, KEGG or MetaCyc, so a group may be only a fragment of its pathway.

- O2 + 3,4-Dihydroxybenzoate => 2 H+ + Cis,cis-Butadiene-1,2,4-tricarboxylate in the cytosol. Protocatechuate 3 4 dioxygenase (EC 1.13.11.3), no gene assigned.
- H+ + Cis,cis-Butadiene-1,2,4-tricarboxylate => 4-Carboxymuconolactone in the cytosol. MUCCY kt (EC 5.5.1.2), no gene assigned.
- H+ + 4-Carboxymuconolactone => CO2 + 5-Oxo-4,5-dihydrofuran-2-acetate in the cytosol. 4CMLCL kt (EC 4.1.1.44), no gene assigned.
- H2O + 5-Oxo-4,5-dihydrofuran-2-acetate => H+ + 3-Oxoadipate in the cytosol. 3-oxoadipate enol-lactone hydrolase (EC 3.1.1.24), encoded by WP_084374625.1.
- Succinyl-CoA + 3-Oxoadipate => 3-Oxoadipyl-CoA + Succinate in the cytosol. 3-oxoadipate CoA-transferase (EC 2.8.3.6), no gene assigned.

Subsystem: Aromatic Compounds Degradation, B Ketoadipate pathway